Mismatch repair - Citrobacter telavivensis
KEGG pathway ctel03430
Organism: Citrobacter telavivensis (Prokaryotes > Bacteria > Enterobacteria > Citrobacter)
The steps and any description are KEGG's general ones. This genome's genes are matched to them by orthology.
Class: Genetic Information Processing > Replication and repair

DNA mismatch repair (MMR) is a highly conserved biological pathway that plays a key role in maintaining genomic stability. MMR corrects DNA mismatches generated during DNA replication, thereby preventing mutations from becoming permanent in dividing cells. MMR also suppresses homologous recombination and was recently shown to play a role in DNA damage signaling. Defects in MMR are associated with genome-wide instability, predisposition to certain types of cancer including HNPCC, resistance to certain chemotherapeutic agents, and abnormalities in meiosis and sterility in mammalian systems. The Escherichia coli MMR pathway has been extensively studied and is well characterized. In E. coli, the mismatch-activated MutS-MutL-ATP complex licenses MutH to incise the nearest unmethylated GATC sequence. UvrD and an exonuclease generate a gap. This gap is filled by pol III and DNA ligase. The GATC sites are then methylated by Dam. Several human MMR proteins have been identified based on their homology to E. coli MMR proteins. These include human homologs of MutS and MutL. Although E. coli MutS and MutL proteins are homodimers, human MutS and MutL homologs are heterodimers. The role of hemimethylated dGATC sites as a signal for strand discrimination is not conserved from E. coli to human. Human MMR is presumed to be nick-directed in vivo, and is thought to discriminate daughter and template strands using a strand-specific nick.

Genes:
sbcB (GBC03_14170): exodeoxyribonuclease I [K01141; EC 3.1.11.1]
ligB (GBC03_03865): NAD-dependent DNA ligase LigB [K01972; EC 6.5.1.2]
ligA (GBC03_11915): NAD-dependent DNA ligase LigA [K01972; EC 6.5.1.2]
dnaE (GBC03_24905): DNA polymerase III subunit alpha [K02337; EC 2.7.7.7]
GBC03_01350: DNA polymerase III subunit beta [K02338; EC 2.7.7.7]
dnaN (GBC03_04345): DNA polymerase III subunit beta [K02338; EC 2.7.7.7]
holC (GBC03_07850): DNA polymerase III subunit chi [K02339; EC 2.7.7.7]
holA (GBC03_22720): DNA polymerase III subunit delta [K02340; EC 2.7.7.7]
holB (GBC03_19715): DNA polymerase III subunit delta' [K02341; EC 2.7.7.7]
GBC03_01760: 3'-5' exonuclease [K02342; EC 2.7.7.7]
dnaQ (GBC03_24745): DNA polymerase III subunit epsilon [K02342; EC 2.7.7.7]
GBC03_23545: DNA polymerase III subunit gamma/tau [K02343; EC 2.7.7.7]
GBC03_08585: DNA polymerase III subunit psi [K02344; EC 2.7.7.7]
GBC03_01920: hydroxyacid-oxoacid transhydrogenase [K02345; EC 2.7.7.7]
GBC03_15545: DNA polymerase III subunit theta [K02345; EC 2.7.7.7]
GBC03_19445: DNA polymerase III subunit theta [K02345; EC 2.7.7.7]
mutS (GBC03_09850): DNA mismatch repair protein MutS [K03555]
mutL (GBC03_07320): DNA mismatch repair protein MutL [K03572]
mutH (GBC03_09445): DNA mismatch repair protein MutH [K03573]
xseA (GBC03_11490): exodeoxyribonuclease VII large subunit [K03601; EC 3.1.11.6]
xseB (GBC03_23840): exodeoxyribonuclease VII small subunit [K03602; EC 3.1.11.6]
uvrD (GBC03_04915): DNA helicase II [K03657; EC 5.6.2.4]
GBC03_01355: Dam family site-specific DNA-(adenine-N6)-methyltransferase [K06223; EC 2.1.1.72]
GBC03_02565: adenine-specific DNA-methyltransferase [K06223; EC 2.1.1.72]
GBC03_05540: Dam family site-specific DNA-(adenine-N6)-methyltransferase [K06223; EC 2.1.1.72]
GBC03_10430: Dam family site-specific DNA-(adenine-N6)-methyltransferase [K06223; EC 2.1.1.72]
recJ (GBC03_08805): single-stranded-DNA-specific exonuclease [K07462; EC 3.1.-.-]
exoX (GBC03_15535): exodeoxyribonuclease X [K10857; EC 3.1.11.-]
